Organism: Methanocalculus chunghsingensis. Proteins placed by automatic annotation (unreviewed entries).

Sub-pathway: 5,10-methenyl-5,6,7,8-tetrahydromethanopterin from CO(2)
Step 1 of 3: formylmethanofuran dehydrogenase (EC 1.2.7.12). Genes: RJ53_07585 (A0A8J7WAG8), RJ53_01920 (A0A8J8B4R7)
  N-formylmethanofuran + 2 oxidized [2Fe-2S]-[ferredoxin] + H2O = methanofuran + 2 reduced [2Fe-2S]-[ferredoxin] + CO2 + H(+) [RHEA:19841]
Step 2 of 3: formylmethanofuran--tetrahydromethanopterin N-formyltransferase (EC 2.3.1.101). Genes: ftr (RJ53_06725, A0A8J8B5L8)
  N-formylmethanofuran + 5,6,7,8-tetrahydromethanopterin + H(+) = N(5)-formyl-5,6,7,8-tetrahydromethanopterin + methanofuran [RHEA:18061]
Step 3 of 3: methenyltetrahydromethanopterin cyclohydrolase (EC 3.5.4.27). Genes: mch (RJ53_06395, A0A8J7WAF7)
  5,10-methenyl-5,6,7,8-tetrahydromethanopterin + H2O = N(5)-formyl-5,6,7,8-tetrahydromethanopterin + H(+) [RHEA:19053]

Sub-pathway: 5,10-methylene-5,6,7,8-tetrahydromethanopterin from 5,10-methenyl-5,6,7,8-tetrahydromethanopterin (coenzyme F420 route)
Step 1 of 1: methylenetetrahydromethanopterin dehydrogenase (EC 1.5.98.1). Genes: mtd (RJ53_07300, A0A8J7W7W3)
  5,10-methylenetetrahydromethanopterin + oxidized coenzyme F420-(gamma-L-Glu)(n) + 2 H(+) = 5,10-methenyl-5,6,7,8-tetrahydromethanopterin + reduced coenzyme F420-(gamma-L-Glu)(n) [RHEA:16721]

Sub-pathway: methyl-coenzyme M from 5,10-methylene-5,6,7,8-tetrahydromethanopterin
Step 1 of 2: 5,10-methylenetetrahydromethanopterin reductase (EC 1.5.98.2). Genes: mer (RJ53_07275, A0A8J7WAC9)
  5-methyl-5,6,7,8-tetrahydromethanopterin + oxidized coenzyme F420-(gamma-L-Glu)(n) + H(+) = 5,10-methylenetetrahydromethanopterin + reduced coenzyme F420-(gamma-L-Glu)(n) [RHEA:21144]
Step 2 of 2: tetrahydromethanopterin S-methyltransferase (EC 7.2.1.4). Genes: mtrB (RJ53_07515, A0A8J7W6N5), mtrA (RJ53_07500, A0A8J7W6P9), mtrD (RJ53_07525, A0A8J7W7Z0), mtrC (RJ53_07520, A0A8J7WAK7), mtrA (RJ53_07510, A0A8J7WAV0), mtrE (RJ53_07530, A0A8J7WAX4)
  5-methyl-5,6,7,8-tetrahydromethanopterin + coenzyme M + 2 Na(+)(in) = 5,6,7,8-tetrahydromethanopterin + methyl-coenzyme M + 2 Na(+)(out) [RHEA:53492]

Pathway: methanogenesis from CO(2) (one-carbon metabolism) in Methanocalculus chunghsingensis.
